GA12 biosynthesis

Organism: Oropetium thomaeum
Source: OthomaeumCyc enzyme list, placed on PMN pathways by enzyme name (computationally predicted pathway/genome database)

Identifier: PWY-5034
Synonyms: gibberellin A12 biosynthesis
Pathway class: Gibberellin and Gibberellin Precursor Biosynthesis
Part of: superpathway of gibberellin GA12 biosynthesis
Linked pathways: gibberellin A12 -> gibberellin biosynthesis I (non C-3, non C-13 hydroxylation) -> gibberellin biosynthesis II (early C-3 hydroxylation) -> gibberellin biosynthesis III (early C-13 hydroxylation); ent-kaurene -> ent-kaurene biosynthesis I
Evidence in the reference record: experimental
References: PMID 12805613

Summary (from the reference record of this pathway):
General information: The conversion of ent-kaurene into GA12 is the second step in the gibberellin biosynthesis pathway. In higher plants, this process occurs in the endoplasmic reticulum. This conversion requires six oxidation steps performed by two multifunctional enzymes: ent-kaurene oxidase, a membrane-associated cytochrome P450 monooxygenase and ent-kaurenoic acid oxidase another P450. The former catalyzes the sequential oxidation of the C-19 methyl group of ent-kaurene via the alcohol and the aldehyde to the carboxylic acid ent-kaurenoic acid; the latter catalyzes the triple oxidation of ent-kaurenoic acid first on C-7, then on C-6 (this step involves the contraction of ring B from six C atoms to five, thereby transforming the ent-kaurane carbon skeleton to the ent-gibberellane structure) and C-7 again to form GA12. GA12 is a branch point gibberellin in higher plants, further undergoing various oxidations and cyclizations to form the whole spectrum of gibberellins.

Steps:
1. H+ + ent-kaurene + dioxygen + NADPH => H2O + NADP+ + ent-kaurenol (EC 1.14.13.78; 1.14.13.78-RXN)
   enzyme: ent-kaur-16-ene oxidase, encoded by Oropetium_20150105_17592
2. ent-kaurenol + NADPH + H+ + dioxygen => ent-kaurenal + NADP+ + 2 H2O (EC 1.14.13.78; RXN-5242)
   enzyme: ent-kaurenol 19-dehydrogenase, encoded by Oropetium_20150105_17592
3. ent-kaurenal + NADPH + dioxygen => ent-kaur-16-en-19-oate + NADP+ + H2O (EC 1.14.13.78; RXN-7580)
   enzyme: ent-kaurenal 19-hydroxylase, encoded by Oropetium_20150105_17592
4. H+ + ent-kaur-16-en-19-oate + dioxygen + NADPH => ent-7α-hydroxykaur-16-en-19-oate + H2O + NADP+ (EC 1.14.13.79; 1.14.13.79-RXN)
   enzyme: ent-kaurenoate monooxygenase, encoded by Oropetium_20150105_00945, Oropetium_20150105_16896, Oropetium_20150105_26922
5. ent-7α-hydroxykaur-16-en-19-oate + NADPH + H+ + dioxygen => gibberellin A12-aldehyde + NADP+ + 2 H2O (EC 1.14.13.79; RXN1F-160)
   no enzyme is linked to this step in the database
6. gibberellin A12-aldehyde + NADPH + dioxygen => gibberellin A12 + NADP+ + H2O (EC 1.14.13.79; RXN1F-161)
   enzyme: GA12-aldehyde monooxygenase, encoded by Oropetium_20150105_00945, Oropetium_20150105_16896, Oropetium_20150105_26922

Genes (4): Oropetium_20150105_17592, Oropetium_20150105_00945, Oropetium_20150105_16896, Oropetium_20150105_26922
